A KEGG organism pathway
Organism: Methanotorris igneus (Prokaryotes > Archaea > Methanobacteriota > Methanotorris)
Projected from a reference pathway through KEGG orthologs, so not all of it need apply to this organism.
Only part of this genome's gene assignments is listed here.

[Genes]
* Metig_0632: anthranilate synthase component I [K01657; EC 4.1.3.27]
* Metig_0570: ABC-type transporter, integral membrane subunit [K01998]
* Metig_0075: Extracellular ligand-binding receptor [K01999]
* Metig_1413: ABC-type transporter, periplasmic subunit [K02035]
* Metig_0488: signal recognition particle-docking protein FtsY [K03110]

The pathway described above: Quorum sensing - Methanotorris igneus
KEGG pathway mig02024
Class: Cellular Processes > Cellular community - prokaryotes

Quorum sensing (QS) is a regulatory system that allows bacteria to share information about cell density and adjust gene expression accordingly. All QS bacteria produce and release chemical signal molecules called autoinducers (AIs) that increase in concentration as a function of cell density. The most commonly studied AIs belong to one of the following three categories: acylated homoserine lactones, also referred to as AI-1, used by Gram-negative bacteria; peptide signals, used by Gram-positive bacteria; and AI-2, used by both Gram-negative and Gram-positive bacteria. QS can be divided into at least 4 steps: production of AIs by the bacterial cell; release of AIs, either actively or passively, into the surrounding environment; recognition of AIs by specific receptors; and leading to changes in gene regulation once they exceed a threshold concentration. The processes controlled by QS include virulence, competence, conjugation, antibiotic production, motility, sporulation, and biofilm formation.
